Selenoamino acid metabolism in Trabulsiella guamensis ATCC 49490
Subsystem of AGORA2 Trabulsiella guamensis ATCC 49490, a genome-scale metabolic model of Trabulsiella guamensis ATCC 49490, version 2.01. It holds 3 reactions and 4 genes.

1. Se-Adenosylselenohomocysteine Hydrolase, EC 3.3.1.1
   Water + Se-Adenosylselenohomocysteine → Adenosine + Selenohomocysteine  (cytosol)
   Genes: g.244739.CDS.545 or g.244739.CDS.1151

2. Selanocystathionine Beta-Synthase, EC 4.2.1.22
   Selenohomocysteine + L-serine → Water + Selenocystathionine  (cytosol)
   Genes: g.244739.CDS.4493

3. Selenophosphate Synthase, EC 2.7.9.3
   ATP + Water + Selenide → AMP + hydrogenphosphate + Selenophosphate  (cytosol)
   Genes: g.244739.CDS.542